Organism: Sinomonas humi. Proteins placed by automatic annotation (unreviewed entries).

Sub-pathway: (S)-tetrahydrodipicolinate from L-aspartate
Step 1 of 4: aspartate kinase (EC 2.7.2.4). Genes: LK10_08815 (A0A0B2ANV1)
  L-aspartate + ATP = 4-phospho-L-aspartate + ADP [RHEA:23776]
Step 2 of 4: aspartate-semialdehyde dehydrogenase (EC 1.2.1.11). Genes: LK10_14505 (A0A0B2AIV5)
  L-aspartate 4-semialdehyde + phosphate + NADP(+) = 4-phospho-L-aspartate + NADPH + H(+) [RHEA:24284]
Step 3 of 4: 4-hydroxy-tetrahydrodipicolinate synthase (EC 4.3.3.7). Genes: dapA (LK10_18640, A0A0B2AG79)
  L-aspartate 4-semialdehyde + pyruvate = (2S,4S)-4-hydroxy-2,3,4,5-tetrahydrodipicolinate + H2O + H(+) [RHEA:34171]
Step 4 of 4: 4-hydroxy-tetrahydrodipicolinate reductase (EC 1.17.1.8). Genes: dapB (LK10_18670, A0A0B2AB18)
  (S)-2,3,4,5-tetrahydrodipicolinate + NADP(+) + H2O = (2S,4S)-4-hydroxy-2,3,4,5-tetrahydrodipicolinate + NADPH + H(+) [RHEA:35331]
  (S)-2,3,4,5-tetrahydrodipicolinate + NAD(+) + H2O = (2S,4S)-4-hydroxy-2,3,4,5-tetrahydrodipicolinate + NADH + H(+) [RHEA:35323]

Sub-pathway: LL-2,6-diaminopimelate from (S)-tetrahydrodipicolinate (succinylase route)
Step 1 of 3: 2,3,4,5-tetrahydropyridine-2,6-dicarboxylate N-succinyltransferase (EC 2.3.1.117). Genes: dapD (LK10_15465, A0A0B2AIL4)
  (S)-2,3,4,5-tetrahydrodipicolinate + succinyl-CoA + H2O = (S)-2-succinylamino-6-oxoheptanedioate + CoA [RHEA:17325]
Step 3 of 3: succinyl-diaminopimelate desuccinylase (EC 3.5.1.18). Genes: LK10_05720 (A0A0B2AL67)
  N-succinyl-(2S,6S)-2,6-diaminopimelate + H2O = (2S,6S)-2,6-diaminopimelate + succinate [RHEA:22608]

Sub-pathway: DL-2,6-diaminopimelate from LL-2,6-diaminopimelate
Step 1 of 1: diaminopimelate epimerase (EC 5.1.1.7). Genes: dapF (LK10_18575, A0A0B2ACA8)
  (2S,6S)-2,6-diaminopimelate = meso-2,6-diaminopimelate [RHEA:15393]

Sub-pathway: L-lysine from DL-2,6-diaminopimelate
Step 1 of 1: diaminopimelate decarboxylase (EC 4.1.1.20). Genes: lysA (LK10_02910, A0A0B2AT14)
  meso-2,6-diaminopimelate + H(+) = L-lysine + CO2 [RHEA:15101]

Pathway: L-lysine biosynthesis via DAP pathway (amino-acid biosynthesis) in Sinomonas humi.
